AP3D1: predicted functional interactions
Reactome functional interaction network. Organism: Homo sapiens.

AP3D1 has a predicted functional interaction (classifier score) with AP3B1 (0.99), AP3B2 (0.99), AP3M1 (0.96), AP3M2 (0.97), AP3S1 (0.97), AP3S2 (0.95), ARF1 (0.98), ARF3 (0.95), ARF4 (0.95), ARF5 (0.92), ARL17A (0.92), ARRB1 (0.91), CLTA (0.89), CLTB (0.89), COPG1 (0.93), COPZ2 (0.88), SOD1 (0.89), STX6 (0.89), TCIRG1 (0.89), VAMP7 (0.95), VPS33A (0.89), VPS33B (0.89), VPS39 (0.89), VPS41 (0.89), XPO1 (0.89).